Pyridoxal 5'-phosphate salvage in Malurus cyaneus samueli

Class: Cofactor metabolism. Proteins placed by automatic annotation (unreviewed entries).

Sub-pathway: pyridoxal 5'-phosphate from pyridoxal
Step 1 of 1: pyridoxal kinase (EC 2.7.1.35). Genes: ENSMCSG00000000786.1 (A0A8C5T7X2)
  pyridoxal + ATP = pyridoxal 5'-phosphate + ADP + H(+) [RHEA:10224]
  pyridoxine + ATP = pyridoxine 5'-phosphate + ADP + H(+) [RHEA:25108]
  pyridoxamine + ATP = pyridoxamine 5'-phosphate + ADP + H(+) [RHEA:25104]
